MapMan bin: RNA biosynthesis > RNA polymerase II-dependent transcription > transcription co-activation > MEDIATOR complex > middle module > component MED4
Species: Lotus japonicus
Database: MapMan bin assignment (MapMan store resource 543)
Identifier: 15.3.4.4.2.1
Parent bin: RNA biosynthesis > RNA polymerase II-dependent transcription > transcription co-activation > MEDIATOR complex > middle module

Genes assigned to this bin (3):
- lotjagi4g1v0128200
- lotjagi5g1v0070200
- lotjagi3g1v0300100
